Glutathione metabolism - Ornithinimicrobium avium
KEGG pathway orn00480
Organism: Ornithinimicrobium avium (Prokaryotes > Bacteria > Actinomycetota > Ornithinimicrobium)
Genes are placed on KEGG's reference pathway by orthology. The organism may not use every step.
Only part of this genome's gene assignments is listed here.
Class: Metabolism > Metabolism of other amino acids

[Reactions]
  gamma-L-Glutamyl-L-cysteine => Glutathione. ATP + gamma-L-Glutamyl-L-cysteine + Glycine <=> ADP + Orthophosphate + Glutathione (R00497, EC 6.3.2.3). Catalysed by glutathione synthase: DV701_15415.
  5-Oxoproline => L-Glutamate. ATP + 5-Oxoproline + 2 H2O <=> ADP + Orthophosphate + L-Glutamate (R00251, EC 3.5.2.9). Catalysed by 5-oxoprolinase (ATP-hydrolysing) subunit A: DV701_05745.
  Glutathione => Glutathione disulfide. Hydrogen peroxide + 2 Glutathione <=> Glutathione disulfide + 2 H2O (R00274, EC 1.11.1.9). Catalysed by glutathione peroxidase: DV701_04115.
  Glutathione => Cys-Gly + L-Glutamate. Glutathione + H2O <=> Cys-Gly + L-Glutamate (R00494, EC 3.4.19.13). Catalysed by gamma-glutamyltranspeptidase / glutathione hydrolase: DV701_08230, DV701_14920.
  Cys-Gly => Glycine + L-Cysteine. Cys-Gly + H2O <=> L-Cysteine + Glycine (R00899, EC 3.4.11.1, 3.4.11.2). Catalysed by leucyl aminopeptidase: DV701_05290; aminopeptidase N: pepN (DV701_02200), pepN (DV701_07065).
  Glutathione + L-Amino acid => (5-L-Glutamyl)-L-amino acid + Cys-Gly. Glutathione + L-Amino acid <=> Cys-Gly + (5-L-Glutamyl)-L-amino acid (R01262, EC 2.3.2.2). Catalysed by gamma-glutamyltranspeptidase / glutathione hydrolase: DV701_08230, DV701_14920.
  R-S-Glutathione => R-S-Cysteinylglycine + L-Glutamate. R-S-Glutathione + H2O <=> R-S-Cysteinylglycine + L-Glutamate (R03916, EC 2.3.2.2). Catalysed by gamma-glutamyltranspeptidase / glutathione hydrolase: DV701_08230, DV701_14920.
  R-S-Cysteinylglycine => S-Substituted L-cysteine + Glycine. R-S-Cysteinylglycine + H2O <=> S-Substituted L-cysteine + Glycine (R04951, EC 3.4.11.1, 3.4.11.2). Catalysed by leucyl aminopeptidase: DV701_05290; aminopeptidase N: pepN.
  NADP+ => NADPH. Isocitrate + NADP+ <=> 2-Oxoglutarate + CO2 + NADPH + H+ (R00267, EC 1.1.1.42). Catalysed by isocitrate dehydrogenase: DV701_17235.
  NADP+ => NADPH. 6-Phospho-D-gluconate + NADP+ <=> D-Ribulose 5-phosphate + CO2 + NADPH + H+ (R01528, EC 1.1.1.44). Catalysed by 6-phosphogluconate dehydrogenase: gnd (DV701_12195).
  NADP+ => NADPH. beta-D-Glucose 6-phosphate + NADP+ <=> D-Glucono-1,5-lactone 6-phosphate + NADPH + H+ (R02736, EC 1.1.1.363, 1.1.1.49). Catalysed by glucose-6-phosphate 1-dehydrogenase: DV701_02340, DV701_10525, zwf (DV701_11835).
